Gut microbiome atlas model msp_0292: Biosynthesis of unsaturated fatty acids
Organism: unclassified Lachnospiraceae (metagenomic species pangenome msp_0292)
3 reactions.
The model file names no subsystems; reactions are grouped by the subsystem or pathway that their identifiers have in BiGG, VMH, KEGG or MetaCyc, so a group may be only a fragment of its pathway.

reaction | equation | compartment | EC | gene rule | PMID
rxn07573 | NADPH + H+ + 3-Oxostearoyl-CoA → NADP + 3-Hydroxystearoyl-CoA | cytosol | 1.1.1.- | - | -
rxn07725 | H2O + (2E,6Z,9Z,12Z,15Z,18Z,21Z)-Tetracosahepta-2,6,9,12,15,18,21-enoyl- CoA → (6Z,9Z,12Z,15Z,18Z,21Z)-3-Hydroxytetracosahexa-6,9,12,15,18,21- enoyl-CoA | cytosol | 4.2.1.- | - | -
rxn07741 | H2O + (2E,6Z,9Z,12Z,15Z,18Z)-Tetracosahexa-2,6,9,12,15,18-enoyl-CoA → (6Z,9Z,12Z,15Z,18Z)-3-Hydroxytetracosapenta-6,9,12,15,18-enoyl-CoA | cytosol | 4.2.1.- | - | -